Protein lipoylation via endogenous pathway in Paenibacillus solani

Class: Protein modification. Proteins placed by automatic annotation (unreviewed entries).

Sub-pathway: protein N(6)-(lipoyl)lysine from octanoyl-[acyl-carrier-protein]
Step 1 of 2: lipoyl(octanoyl) transferase (EC 2.3.1.181). Genes: lipB (AM231_05525, A0A0M1P2Q1)
  octanoyl-[ACP] + L-lysyl-[protein] = N(6)-octanoyl-L-lysyl-[protein] + holo-[ACP] + H(+) [RHEA:17665]
